Selenocysteinyl-tRNA(Sec) biosynthesis in Kluyvera cryocrescens

Class: Aminoacyl-tRNA biosynthesis. Proteins placed by automatic annotation (unreviewed entries).

Sub-pathway: selenocysteinyl-tRNA(Sec) from L-seryl-tRNA(Sec) (bacterial route)
Step 1 of 1: L-seryl-tRNA(Sec) selenium transferase (EC 2.9.1.1). Genes: selA_5 (NCTC12993_01982, A0A485AKJ4), selA_2 (NCTC12993_01979, A0A485AKU2)
  L-seryl-tRNA(Sec) + selenophosphate + H(+) = L-selenocysteinyl-tRNA(Sec) + phosphate [RHEA:22728]
